A KEGG organism pathway
Organism: Tsuneonella flava (Prokaryotes > Bacteria > Alphaproteobacteria > Tsuneonella)
Genes are placed on KEGG's reference pathway by orthology. The organism may not use every step.

Reactions:
- L-Asparagine => L-Aspartate. L-Asparagine + H2O <=> L-Aspartate + Ammonia (R00485, EC 3.5.1.1). Catalysed by L-asparaginase: IDJ81_08925; L-asparaginase / beta-aspartyl-peptidase: IDJ81_15130.
- 3-Cyano-L-alanine => gamma-Glutamyl-beta-cyanoalanine. 3-Cyano-L-alanine + L-Glutamate <=> gamma-Glutamyl-beta-cyanoalanine + H2O (R03970, EC 2.3.2.2). Catalysed by gamma-glutamyltranspeptidase / glutathione hydrolase: ggt (IDJ81_02895), ggt (IDJ81_07015).
- 3-Aminopropiononitrile => gamma-Glutamyl-beta-aminopropiononitrile. 3-Aminopropiononitrile + L-Glutamate <=> gamma-Glutamyl-beta-aminopropiononitrile + H2O (R03971, EC 2.3.2.2). Catalysed by gamma-glutamyltranspeptidase / glutathione hydrolase: ggt.
- Dhurrin => (S)-4-Hydroxymandelonitrile. Dhurrin + H2O <=> (S)-4-Hydroxymandelonitrile + beta-D-Glucose (R10035, EC 3.2.1.21). Catalysed by beta-glucosidase: bglX (IDJ81_03495), IDJ81_14505.
- Glycine <=> L-Serine. 5,10-Methylenetetrahydrofolate + Glycine + H2O <=> Tetrahydrofolate + L-Serine (R00945, EC 2.1.2.1). Catalysed by glycine hydroxymethyltransferase: IDJ81_10870.
- Prunasin => Mandelonitrile. Prunasin + H2O <=> Mandelonitrile + D-Glucose (R02558, EC 3.2.1.21). Catalysed by beta-glucosidase: bglX, IDJ81_14505.
- Amygdalin => Prunasin. Prunasin + D-Glucose <=> Amygdalin + H2O (R02985, EC 3.2.1.21). Catalysed by beta-glucosidase: bglX, IDJ81_14505.
- Lotaustralin => (2R)-2-Hydroxy-2-methylbutanenitrile. Lotaustralin + H2O <=> (2R)-2-Hydroxy-2-methylbutanenitrile + beta-D-Glucose (R10039, EC 3.2.1.21). Catalysed by beta-glucosidase: bglX, IDJ81_14505.
- Linamarin => Acetone cyanohydrin. Linamarin + H2O <=> Acetone cyanohydrin + beta-D-Glucose (R10040, EC 3.2.1.21). Catalysed by beta-glucosidase: bglX, IDJ81_14505.

Name of this pathway: Cyanoamino acid metabolism - Tsuneonella flava
KEGG pathway tfv00460
Class: Metabolism > Metabolism of other amino acids
